IMP biosynthesis via de novo pathway in Thermodesulfitimonas autotrophica

Class: Purine metabolism. Proteins placed by automatic annotation (unreviewed entries).

Sub-pathway: 5-amino-1-(5-phospho-D-ribosyl)imidazole from N(2)-formyl-N(1)-(5-phospho-D-ribosyl)glycinamide
Step 1 of 2: phosphoribosylformylglycinamidine synthase (EC 6.3.5.3). Genes: purL (EDD75_0691, A0A3N5AX79)
  N(2)-formyl-N(1)-(5-phospho-beta-D-ribosyl)glycinamide + L-glutamine + ATP + H2O = 2-formamido-N(1)-(5-O-phospho-beta-D-ribosyl)acetamidine + L-glutamate + ADP + phosphate + H(+) [RHEA:17129]
Step 1 of 2: phosphoribosylformylglycinamidine synthase (EC 6.3.5.3); glutaminase (EC 3.5.1.2). Genes: purQ (EDD75_0690, A0A3N5BVD8)
  N(2)-formyl-N(1)-(5-phospho-beta-D-ribosyl)glycinamide + L-glutamine + ATP + H2O = 2-formamido-N(1)-(5-O-phospho-beta-D-ribosyl)acetamidine + L-glutamate + ADP + phosphate + H(+) [RHEA:17129]
  L-glutamine + H2O = L-glutamate + NH4(+) [RHEA:15889]
Step 2 of 2: phosphoribosylformylglycinamidine cyclo-ligase (EC 6.3.3.1). Genes: purM (EDD75_1353, A0A3N5BTH2)
  2-formamido-N(1)-(5-O-phospho-beta-D-ribosyl)acetamidine + ATP = 5-amino-1-(5-phospho-beta-D-ribosyl)imidazole + ADP + phosphate + H(+) [RHEA:23032]

Sub-pathway: 5-amino-1-(5-phospho-D-ribosyl)imidazole-4-carboxylate from 5-amino-1-(5-phospho-D-ribosyl)imidazole (N5-CAIR route)
Step 2 of 2: 5-(carboxyamino)imidazole ribonucleotide mutase (EC 5.4.99.18). Genes: purE (EDD75_1357, A0A3N5BMW1)
  5-carboxyamino-1-(5-phospho-D-ribosyl)imidazole + H(+) = 5-amino-1-(5-phospho-D-ribosyl)imidazole-4-carboxylate [RHEA:13193]

Sub-pathway: 5-amino-1-(5-phospho-D-ribosyl)imidazole-4-carboxamide from 5-amino-1-(5-phospho-D-ribosyl)imidazole-4-carboxylate
Step 1 of 2: phosphoribosylaminoimidazolesuccinocarboxamide synthase (EC 6.3.2.6). Genes: purC (EDD75_1355, A0A3N5AQC4)
  5-amino-1-(5-phospho-D-ribosyl)imidazole-4-carboxylate + L-aspartate + ATP = (2S)-2-[5-amino-1-(5-phospho-beta-D-ribosyl)imidazole-4-carboxamido]succinate + ADP + phosphate + 2 H(+) [RHEA:22628]
Step 2 of 2: adenylosuccinate lyase (EC 4.3.2.2). Genes: EDD75_1356 (A0A3N5AQD0)
  (2S)-2-[5-amino-1-(5-phospho-beta-D-ribosyl)imidazole-4-carboxamido]succinate = 5-amino-1-(5-phospho-beta-D-ribosyl)imidazole-4-carboxamide + fumarate [RHEA:23920]
  N(6)-(1,2-dicarboxyethyl)-AMP = fumarate + AMP [RHEA:16853]

Sub-pathway: IMP from 5-formamido-1-(5-phospho-D-ribosyl)imidazole-4-carboxamide
Step 1 of 1: IMP cyclohydrolase (EC 3.5.4.10); phosphoribosylaminoimidazolecarboxamide formyltransferase (EC 2.1.2.3). Genes: purH (EDD75_1352, A0A3N5ATX5)
  IMP + H2O = 5-formamido-1-(5-phospho-D-ribosyl)imidazole-4-carboxamide [RHEA:18445]
  (6R)-10-formyltetrahydrofolate + 5-amino-1-(5-phospho-beta-D-ribosyl)imidazole-4-carboxamide = 5-formamido-1-(5-phospho-D-ribosyl)imidazole-4-carboxamide + (6S)-5,6,7,8-tetrahydrofolate [RHEA:22192]

Sub-pathway: N(1)-(5-phospho-D-ribosyl)glycinamide from 5-phospho-alpha-D-ribose 1-diphosphate
Step 1 of 2: amidophosphoribosyltransferase (EC 2.4.2.14). Genes: purF (EDD75_1354, A0A3N5BG89)
  5-phospho-beta-D-ribosylamine + L-glutamate + diphosphate = 5-phospho-alpha-D-ribose 1-diphosphate + L-glutamine + H2O [RHEA:14905]
Step 2 of 2: phosphoribosylamine--glycine ligase (EC 6.3.4.13). Genes: purD (EDD75_1351, A0A3N5APP5)
  5-phospho-beta-D-ribosylamine + glycine + ATP = N(1)-(5-phospho-beta-D-ribosyl)glycinamide + ADP + phosphate + H(+) [RHEA:17453]
